MapMan bin: Amino acid metabolism > biosynthesis > aspartate family > aspartate-derived amino acids > lysine > diaminopimelate decarboxylase
Species: Trifolium pratense
Database: MapMan bin assignment (PLAZA 5.0)
Identifier: 4.1.2.2.3.5
Parent bin: Amino acid metabolism > biosynthesis > aspartate family > aspartate-derived amino acids > lysine

Genes assigned to this bin (1):
- TPR.G10514
